A KEGG organism pathway
Organism: Drechmeria coniospora (Eukaryotes > Fungi > Ascomycetes > Sordariomycetes)
Genes are placed on KEGG's reference pathway by orthology. The organism may not use every step.

Reaction sequence 1 (genes listed for only part of it)
1) GTP => 2,5-Diamino-6-(5-phospho-D-ribosylamino)pyrimidin-4(3H)-one. GTP + 4 H2O <=> Formate + 2,5-Diamino-6-(5-phospho-D-ribosylamino)pyrimidin-4(3H)-one + 2 Orthophosphate (R00425, EC 3.5.4.25). Catalysed by GTP cyclohydrolase II: DCS_05995 (63718638).
2) 2,5-Diamino-6-(5-phospho-D-ribosylamino)pyrimidin-4(3H)-one => 5-Amino-6-(5'-phosphoribosylamino)uracil. Reaction R03459. No gene is listed for this step.
3) 5-Amino-6-(5'-phosphoribosylamino)uracil => 5-Amino-6-(5'-phospho-D-ribitylamino)uracil. Reaction R03458. No gene is listed for this step.
4) 5-Amino-6-(5'-phospho-D-ribitylamino)uracil => 5-Amino-6-(1-D-ribitylamino)uracil. Reaction R07280. No gene is listed for this step.
5) New starting compound: D-Ribulose 5-phosphate => L-3,4-Dihydroxybutan-2-one 4-phosphate. D-Ribulose 5-phosphate <=> L-3,4-Dihydroxybutan-2-one 4-phosphate + Formate (R07281, EC 4.1.99.12). Catalysed by 3,4-dihydroxy 2-butanone 4-phosphate synthase: DCS_03144 (63715787), DCS_07093 (63719736).
6) 5-Amino-6-(1-D-ribitylamino)uracil + L-3,4-Dihydroxybutan-2-one 4-phosphate => 6,7-Dimethyl-8-(D-ribityl)lumazine. 5-Amino-6-(1-D-ribitylamino)uracil + L-3,4-Dihydroxybutan-2-one 4-phosphate <=> 6,7-Dimethyl-8-(D-ribityl)lumazine + 2 H2O + Orthophosphate (R04457, EC 2.5.1.78). Catalysed by 6,7-dimethyl-8-ribityllumazine synthase: DCS_07432 (63720075).
7) 6,7-Dimethyl-8-(D-ribityl)lumazine => Riboflavin. 2 6,7-Dimethyl-8-(D-ribityl)lumazine <=> Riboflavin + 5-Amino-6-(1-D-ribitylamino)uracil (R00066, EC 2.5.1.9). Catalysed by riboflavin synthase: DCS_07460 (63720103).
8) Riboflavin => FMN. ATP + Riboflavin <=> ADP + FMN (R00549, EC 2.7.1.26). Catalysed by riboflavin kinase: DCS_06924 (63719567).
9) FMN => FAD. ATP + FMN <=> Diphosphate + FAD (R00161, EC 2.7.7.2). Catalysed by FAD synthetase: DCS_05828 (63718471).

Further reactions
  FMN => Riboflavin. FMN + H2O <=> Riboflavin + Orthophosphate (R00548, EC 3.1.3.2). Catalysed by acid phosphatase: DCS_07809 (63720452); low molecular weight phosphotyrosine protein phosphatase: DCS_01659 (63714302).
  Dimethylallyl diphosphate => Dimethylallyl phosphate. Dimethylallyl diphosphate + H2O <=> Dimethylallyl phosphate + Orthophosphate (R12896, EC 3.6.1.-). Catalysed by ADP-ribose diphosphatase: DCS_04999 (63717642).

Name of this pathway: Riboflavin metabolism - Drechmeria coniospora
KEGG pathway dcon00740
Class: Metabolism > Metabolism of cofactors and vitamins
